CTP biosynthesis via de novo pathway in Heliocybe sulcata

Class: Pyrimidine metabolism. Proteins placed by automatic annotation (unreviewed entries).

Sub-pathway: CTP from UDP
Step 2 of 2: CTP synthase (glutamine hydrolyzing) (EC 6.3.4.2). Genes: OE88DRAFT_1662779 (A0A5C3MWG5)
  UTP + L-glutamine + ATP + H2O = CTP + L-glutamate + ADP + phosphate + 2 H(+) [RHEA:26426]
